Protein biosynthesis > mRNA quality control > Exon Junction complex (EJC) > core components > component Y14
Phyllostachys edulis, MapMan bin assignment (PLAZA 5.0)

Identifier: 17.3.1.1.3
Parent bin: Protein biosynthesis > mRNA quality control > Exon Junction complex (EJC) > core components

Genes assigned to this bin (5):
PH02Gene01690, PH02Gene04298, PH02Gene29188, PH02Gene31431, PH02Gene37508
